One subsystem of 16bestgem Nannochloropsis gaditana, a genome-scale metabolic model of Microchloropsis gaditana: 3 reactions and 5 genes.

1. phosphoethanolamine n-methyltransferase
   S-adenosyl-L-methionine + O-phosphoethanolamine -> H+ + S-adenosyl-L-homocysteine + N-methylethanolamine phosphate  (cytosol)
   Genes: (Naga_100106g4) or (Naga_100219g4 and Naga_100011g41 and Naga_100005g102)

2. phosphoethanolamine n-methyltransferase
   S-adenosyl-L-methionine + N-methylethanolamine phosphate -> H+ + N-dimethylethanolamine phosphate + S-adenosyl-L-homocysteine  (cytosol)
   Genes: (Naga_100106g4) or (Naga_100219g4 and Naga_100011g41 and Naga_100005g102)

3. phospholipid n-methyltransferase
   S-adenosyl-L-methionine + a phosphatidyl-N-dimethylethanolamine -> a phosphatidylcholine + S-adenosyl-L-homocysteine + H+  (cytosol)
   Genes: (Naga_100219g4 and Naga_100011g41 and Naga_100005g102) or (Naga_100219g4) or (Naga_100009g73)

Genes: Naga_100106g4, Naga_100219g4, Naga_100011g41, Naga_100005g102, Naga_100009g73

Subsystem: phosphatidylcholine biosynthesis IV